Pathway: C5-Branched dibasic acid metabolism - Terasakiella halodenitrificans LRMN1-isolate
KEGG pathway thaf00660
Organism: Terasakiella halodenitrificans LRMN1-isolate (Prokaryotes > Bacteria > Alphaproteobacteria > Rhodospirillales)
The steps and any description are KEGG's general ones. This genome's genes are matched to them by orthology.
Only part of this genome's gene assignments is listed here.
Class: Metabolism > Carbohydrate metabolism

Reactions
Itaconate <=> Itaconyl-CoA. ATP + Itaconate + CoA <=> ADP + Orthophosphate + Itaconyl-CoA (R02404, EC 6.2.1.5). Catalysed by succinyl-CoA synthetase alpha subunit: sucD (ACNI26_00320); succinyl-CoA synthetase beta subunit: sucC (ACNI26_00325).
